A KEGG organism pathway
Organism: Usitatibacter rugosus (Prokaryotes > Bacteria > Betaproteobacteria > Usitatibacter)
Genes are placed on KEGG's reference pathway by orthology. The organism may not use every step.

[Reactions]
* 2,5-Dioxopentanoate => 2-Oxoglutarate. 2,5-Dioxopentanoate + NADP+ + H2O <=> 2-Oxoglutarate + NADPH + H+ (R00264, EC 1.2.1.26). Catalysed by 2,5-dioxopentanoate dehydrogenase: lhpG (DSM104443_02578).
* D-Arginine => 5-Guanidino-2-oxopentanoate. D-Arginine + Acceptor + H2O <=> 5-Guanidino-2-oxopentanoate + Ammonia + Reduced acceptor (R11018, EC 1.4.99.6). Catalysed by D-arginine dehydrogenase: dauA_2 (DSM104443_01419).
* D-Ornithine <=> 5-Amino-2-oxopentanoic acid. D-Ornithine + 2-Oxo acid <=> 5-Amino-2-oxopentanoic acid + D-Amino acid (R02459, EC 2.6.1.21). Catalysed by D-alanine transaminase: dat (DSM104443_04158).
* D-Arginine <=> 5-Guanidino-2-oxopentanoate. D-Arginine + 2-Oxo acid <=> 5-Guanidino-2-oxopentanoate + D-Amino acid (R02924, EC 2.6.1.21). Catalysed by D-alanine transaminase: dat.
* L-Alanine <=> D-Alanine (R00401, EC 5.1.1.1). Catalysed by alanine racemase: dadX (DSM104443_02764).
* D-Alanine <=> Pyruvate. D-Alanine + 2-Oxoglutarate <=> Pyruvate + D-Glutamate (R01148, EC 2.6.1.21). Catalysed by D-alanine transaminase: dat.
* D-Alanine => D-Alanyl-D-alanine. ATP + 2 D-Alanine <=> ADP + Orthophosphate + D-Alanyl-D-alanine (R01150, EC 6.3.2.4). Catalysed by D-alanine-D-alanine ligase: ddlB (DSM104443_00681).
* D-Alanine <=> Pyruvate. D-Amino acid + Pyruvate <=> 2-Oxo acid + D-Alanine (R01344, EC 2.6.1.21). Catalysed by D-alanine transaminase: dat.
* L-Aspartate <=> D-Aspartate (R00491, EC 5.1.1.13). Catalysed by aspartate racemase: DSM104443_02650.
* D-Glutamate => UDP-N-acetylmuramoyl-L-alanyl-D-glutamate. ATP + UDP-N-acetylmuramoyl-L-alanine + D-Glutamate <=> ADP + Orthophosphate + UDP-N-acetylmuramoyl-L-alanyl-D-glutamate (R02783, EC 6.3.2.9). Catalysed by UDP-N-acetylmuramoylalanine--D-glutamate ligase: murD (DSM104443_00676).
* L-Glutamate <=> D-Glutamate (R00260, EC 5.1.1.3). Catalysed by glutamate racemase: murI (DSM104443_03211).
* D-Phenylalanine <=> Phenylpyruvate. D-Phenylalanine + 2-Oxoglutarate <=> Phenylpyruvate + D-Glutamate (R01582, EC 2.6.1.21). Catalysed by D-alanine transaminase: dat.
* LL-2,6-Diaminoheptanedioate <=> meso-2,6-Diaminoheptanedioate (R02735, EC 5.1.1.7). Catalysed by diaminopimelate epimerase: dapF (DSM104443_03580).
* meso-2,6-Diaminoheptanedioate => L-Lysine. meso-2,6-Diaminoheptanedioate <=> L-Lysine + CO2 (R00451, EC 4.1.1.20). Catalysed by diaminopimelate decarboxylase: lysA (DSM104443_04173).
* D-Lysine => 6-Amino-2-oxohexanoate. D-Lysine + 2-Oxo acid <=> 6-Amino-2-oxohexanoate + D-Amino acid (R02851, EC 2.6.1.21). Catalysed by D-alanine transaminase: dat.

[Compounds on the reference map, across all species]
Pyruvate; L-Glutamate; 2-Oxoglutarate; Oxaloacetate; Glycine; L-Alanine; L-Lysine; L-Aspartate; L-Arginine; L-Glutamine; L-Serine; L-Methionine; L-Ornithine; L-Phenylalanine; Acetaldehyde; L-Cysteine; D-Alanine; Putrescine; L-Histidine; L-Proline; Phenylpyruvate; L-Threonine; D-Glutamate; D-Aspartate; 5-Aminopentanoate; 2,5-Dioxopentanoate; D-Ornithine; N-Acetyl-L-glutamate; LL-2,6-Diaminoheptanedioate; meso-2,6-Diaminoheptanedioate; UDP-N-acetylmuramoyl-L-alanyl-D-glutamate; D-Lysine; D-Serine; D-Proline; D-Arginine; D-Cysteine; D-Glutamine; D-Threonine; D-Methionine; D-Alanyl-D-alanine; 5-Amino-2-oxopentanoic acid; Hydroxyproline; 4-Methylthio-2-oxobutanoic acid; Bacitracin; Cadaverine; D-Lombricine; 5-Oxo-D-proline; D-Phenylalanine; N-Phospho-D-lombricine; 6-Amino-2-oxohexanoate; 2-Amino-4-oxopentanoic acid; cis-4-Hydroxy-D-proline; 1-Pyrroline-2-carboxylate; 5-Guanidino-2-oxopentanoate; 5-D-Glutamyl-D-glutamyl-peptide; (2R,4S)-2,4-Diaminopentanoate; O-D-Alanyl-poly(ribitol phosphate); 1-Pyrroline-4-hydroxy-2-carboxylate; D-Alanyl-alanyl-poly(glycerolphosphate); (2R,5S)-2,5-Diaminohexanoate; N-Acetyl-D-phenylalanine; 2-Amino-5-oxohexanoate; Linatine; 2-Oxo-4-hydroxy-5-aminovalerate; Pyrrole-2-carboxylate; D-Histidine; Staphylopine; (2S)-2-Amino-4-{[(1R)-1-carboxy-2-(1H-imidazol-4-yl)ethyl]amino}butanoate; N-Acetyl-D-glutamate

This pathway is D-Amino acid metabolism - Usitatibacter rugosus.
KEGG pathway uru00470
Class: Metabolism > Metabolism of other amino acids

[Related pathways]
* Glycolysis / Gluconeogenesis; Citrate cycle (TCA cycle); Alanine, aspartate and glutamate metabolism; Glycine, serine and threonine metabolism; Cysteine and methionine metabolism; Lysine biosynthesis; Lysine degradation; Arginine and proline metabolism; Histidine metabolism; Phenylalanine metabolism; Peptidoglycan biosynthesis; Pyruvate metabolism
